Organism: Williamsia limnetica. Proteins placed by automatic annotation (unreviewed entries).

Other members. Genes: DFR67_12110 (A0A318RH04)

Pathway: dTDP-L-rhamnose biosynthesis (carbohydrate biosynthesis) in Williamsia limnetica.
